# Dioxin degradation - Pigmentiphaga sp. H8
KEGG pathway pig00621
Organism: Pigmentiphaga sp. H8 (Prokaryotes > Bacteria > Betaproteobacteria > Pigmentiphaga)
Projected from a reference pathway through KEGG orthologs, so not all of it need apply to this organism.
Class: Metabolism > Xenobiotics biodegradation and metabolism

Dioxins and dioxin-like compounds, including PCDDs, PCDFs and PCBs, are persistent organic pollutants (POPs) that are resistant to environmental degradation. However, POPs can be degraded by certain microorganisms with acquisition of a novel set of enzymes, such as biphenyl degradation by Paraburkholderia xenovorans LB400 involving four novel enzymes encoded in operon-like structures. DDT, another POP, and carbazol are also known to be degraded in similar pathways.

## Reactions
* 2-Hydroxy-2,4-pentadienoate => 4-Hydroxy-2-oxopentanoate. 2-Hydroxy-2,4-pentadienoate + H2O <=> 4-Hydroxy-2-oxopentanoate (R02601, EC 4.2.1.80). Catalysed by 2-keto-4-pentenoate hydratase: EGT29_19210.
* 4-Hydroxy-2-oxopentanoate => Pyruvate + Acetaldehyde. Acetaldehyde + Pyruvate <=> 4-Hydroxy-2-oxopentanoate (R00750, EC 4.1.3.39). Catalysed by 4-hydroxy 2-oxovalerate aldolase: dmpG (EGT29_26650).
* Acetaldehyde => Acetyl-CoA. Acetaldehyde + CoA + NAD+ <=> Acetyl-CoA + NADH + H+ (R00228, EC 1.2.1.10). Catalysed by acetaldehyde dehydrogenase: EGT29_26655.
* 2-Hydroxymuconate <=> gamma-Oxalocrotonate (R03966, EC 5.3.2.6). Catalysed by 4-oxalocrotonate tautomerase: EGT29_19350.
* gamma-Oxalocrotonate => 2-Hydroxy-2,4-pentadienoate. gamma-Oxalocrotonate <=> 2-Hydroxy-2,4-pentadienoate + CO2 (R02602, EC 4.1.1.77). Catalysed by 2-oxo-3-hexenedioate decarboxylase: EGT29_19205.
